Organism: Helicobacter canadensis MIT 98-5491. Proteins placed by automatic annotation (unreviewed entries).

Sub-pathway: AMP from IMP
Step 1 of 2: adenylosuccinate synthase (EC 6.3.4.4). Genes: purA (HCAN_0013, C5ZV79)
  IMP + L-aspartate + GTP = N(6)-(1,2-dicarboxyethyl)-AMP + GDP + phosphate + 2 H(+) [RHEA:15753]
Step 2 of 2: adenylosuccinate lyase (EC 4.3.2.2). Genes: purB (HCAN_1457, C5ZYE4)
  N(6)-(1,2-dicarboxyethyl)-AMP = fumarate + AMP [RHEA:16853]
  (2S)-2-[5-amino-1-(5-phospho-beta-D-ribosyl)imidazole-4-carboxamido]succinate = 5-amino-1-(5-phospho-beta-D-ribosyl)imidazole-4-carboxamide + fumarate [RHEA:23920]

Pathway: AMP biosynthesis via de novo pathway (purine metabolism) in Helicobacter canadensis MIT 98-5491.
